Organism: Actinophytocola algeriensis. Proteins placed by automatic annotation (unreviewed entries).

Member: apolipoprotein N-acyltransferase (EC 2.3.1.269). Genes: lnt (FHR82_001862, A0A7W7Q260)
  N-terminal S-1,2-diacyl-sn-glyceryl-L-cysteinyl-[lipoprotein] + a glycerophospholipid = N-acyl-S-1,2-diacyl-sn-glyceryl-L-cysteinyl-[lipoprotein] + a 2-acyl-sn-glycero-3-phospholipid + H(+) [RHEA:48228]

Pathway: lipoprotein biosynthesis (N-acyl transfer) (protein modification) in Actinophytocola algeriensis.
